One subsystem of EMBL GEMs Luminiphilus syltensis NOR5 1B, a genome-scale metabolic model of Luminiphilus syltensis NOR5 1B: 12 reactions and 5 genes.
The model file names no subsystems; reactions are grouped by the subsystem or pathway that their identifiers have in BiGG, VMH, KEGG or MetaCyc, so a group may be only a fragment of its pathway.

1. Murein D,D-carboxypeptidase (murein5p3p) (periplasm), EC 3.4.16.4
   H2O + Two linked disacharide pentapeptide and tripeptide murein units (uncrosslinked, middle of chain) -> D-Alanine + Two linked disacharide tetrapeptide and tripeptide murein units (uncrosslinked, middle of chain)  (periplasm)
   Genes: WP_009018881.1

2. Murein L,D-carboxypeptidase (murein4p3p) (periplasm), EC 3.4.17.13
   H2O + Two linked disacharide tetrapeptide and tripeptide murein units (uncrosslinked, middle of chain) -> D-Alanine + Two linked disacharide tripeptide murein units (uncrosslinked, middle of chain)  (periplasm)

3. Murein polymerizing transglycosylase
   2 Undecaprenyl-diphospho-N-acetylmuramoyl-(N-acetylglucosamine)-L-ala-D-glu-meso-2,6-diaminopimeloyl-D-ala-D-ala [cytosol] -> 2 H+ [cytosol] + 2 Undecaprenyl diphosphate [cytosol] + Two linked disacharide pentapeptide murein units (uncrosslinked, middle of chain) [periplasm]
   Genes: WP_040481806.1 or (WP_009019299.1 and WP_040481806.1)

4. Murein crosslinking transpeptidase 1A:(A2pm->D-ala) (periplasm)
   Two linked disacharide pentapeptide murein units (uncrosslinked, middle of chain) -> D-Alanine + Two disacharide linked murein units, pentapeptide crosslinked tetrapeptide (A2pm->D-ala) (middle of chain)  (periplasm)
   Genes: WP_009019624.1 or WP_009020122.1 or WP_040481806.1

5. Murein D,D-carboxypeptidase (murein5px4p) (periplasm), EC 3.4.16.4
   H2O + Two disacharide linked murein units, pentapeptide crosslinked tetrapeptide (A2pm->D-ala) (middle of chain) -> D-Alanine + Two disacharide linked murein units, tetrapeptide corsslinked tetrapeptide (A2pm->D-ala) (middle of chain)  (periplasm)
   Genes: WP_009018881.1

6. Murein crosslinking transpeptidase 1B:(A2pm->A2pm) (periplasm)
   Two linked disacharide pentapeptide murein units (uncrosslinked, middle of chain) -> D-Alanyl-D-alanine + Two disacharide linked murein units, pentapeptide corsslinked tripeptide (A2pm->A2pm) (middle of chain)  (periplasm)
   Genes: WP_040481806.1

7. Murein D,D-carboxypeptidase (murein5p5p) (periplasm), EC 3.4.16.4
   H2O + Two linked disacharide pentapeptide murein units (uncrosslinked, middle of chain) -> D-Alanine + Two linked disacharide pentapeptide and tetrapeptide murein units (uncrosslinked, middle of chain)  (periplasm)
   Genes: WP_009018881.1

8. Murein D,D-carboxypeptidase (murein5p4p) (periplasm), EC 3.4.16.4
   H2O + Two linked disacharide pentapeptide and tetrapeptide murein units (uncrosslinked, middle of chain) -> D-Alanine + Two linked disacharide tetrapeptide murein units (uncrosslinked, middle of chain)  (periplasm)
   Genes: WP_009018881.1

9. Murein L,D-carboxypeptidase (murein4p4p) (periplasm), EC 3.4.17.13
   H2O + Two linked disacharide tetrapeptide murein units (uncrosslinked, middle of chain) -> D-Alanine + Two linked disacharide tetrapeptide and tripeptide murein units (uncrosslinked, middle of chain)  (periplasm)

10. Murein polymerizing transglycosylase 2 (three linked units)
   Undecaprenyl-diphospho-N-acetylmuramoyl-(N-acetylglucosamine)-L-ala-D-glu-meso-2,6-diaminopimeloyl-D-ala-D-ala [cytosol] + Two linked disacharide pentapeptide murein units (uncrosslinked, middle of chain) [periplasm] -> H+ [cytosol] + Undecaprenyl diphosphate [cytosol] + Three linked disacharide pentapeptide murein units (uncrosslinked, middle of chain) [periplasm]
   Genes: WP_040481806.1 or (WP_009019299.1 and WP_040481806.1)

11. Murein crosslinking transpeptidase 1A:(A2pm->D-ala) (periplasm)
   Three linked disacharide pentapeptide murein units (uncrosslinked, middle of chain) -> 2 D-Alanine + Three disacharide linked murein units (pentapeptide crosslinked tetrapeptide (A2pm->D-ala) tetrapeptide corsslinked tetrapeptide (A2pm->D-ala)) (middle of chain)  (periplasm)
   Genes: WP_009019624.1 or WP_009020122.1 or WP_040481806.1

12. Murein D,D-carboxypeptidase (murein5px4px4p) (periplasm), EC 3.4.16.4
   H2O + Three disacharide linked murein units (pentapeptide crosslinked tetrapeptide (A2pm->D-ala) tetrapeptide corsslinked tetrapeptide (A2pm->D-ala)) (middle of chain) -> D-Alanine + Three disacharide linked murein units (tetrapeptide crosslinked tetrapeptide (A2pm->D-ala) & tetrapeptide corsslinked tetrapeptide (A2pm->D-ala)) (middle of chain)  (periplasm)
   Genes: WP_009018881.1

Subsystem: Murein Biosynthesis